Organism: Mus musculus (translated from human by orthology)
Evidence: text mining, prediction, high-throughput screens or automatic expansion of pathway diagrams; not curated as such by hand

Text-mined or predicted regulation:
1. Transcription factors without a cited paper, each regulates transcription of [this gene product]: Cebpa, Ctcf, E2f4, Egr1, Esr1, Ets1, Fos, Foxa1, Foxp1, Gata2, Hnf4a, Runx1 [PAZAR, DoRothEA confidence D]; Cebpb, Nfyb [ENCODE-proximal]; Cebpz, Irf3 [ReMap, DoRothEA confidence D]

Target: Aktip
Identifier: Q64362
Protein name: AKT-interacting protein